DTDP-L-rhamnose biosynthesis in Geodermatophilus normandii

Class: Carbohydrate biosynthesis. Proteins placed by automatic annotation (unreviewed entries).

Other members. Genes: JD79_00963 (A0A317QEQ6)
